Organism: Thiomicrorhabdus xiamenensis. Proteins placed by automatic annotation (unreviewed entries).

Member: ribonucleoside-diphosphate reductase (EC 1.17.4.1). Genes: nrdA (HQN79_09720, A0A7D4NRS2)
  a 2'-deoxyribonucleoside 5'-diphosphate + [thioredoxin]-disulfide + H2O = a ribonucleoside 5'-diphosphate + [thioredoxin]-dithiol [RHEA:23252]
Other members. Genes: nrdB (HQN79_09910, A0A7D4TGZ0)

Pathway: DNA replication (genetic information processing) in Thiomicrorhabdus xiamenensis.
